KBase model GCF_000145295.1: Terpenoid backbone biosynthesis
Organism: Methanothermobacter marburgensis str. Marburg
10 reactions and 3 genes.
The model file names no subsystems; reactions are grouped by the subsystem or pathway that their identifiers have in BiGG, VMH, KEGG or MetaCyc, so a group may be only a fragment of its pathway.

1. (R)-Mevalonate:NADP+ oxidoreductase (CoA acylating), EC 1.1.1.34
   2 NADPH + 2 H+ + HMG-CoA -> 2 NADP + CoA + Mevalonic acid  (cytosol)

2. ATP:(R)-mevalonate 5-phosphotransferase, EC 2.7.1.36
   ATP + Mevalonic acid <-> ADP + H+ + 5-phosphomevalonate  (cytosol)
   Genes: mvk

3. ATP:(R)-5-phosphomevalonate phosphotransferase, EC 2.7.4.2
   ATP + H+ + 5-phosphomevalonate -> ADP + 5-diphosphomevalonate  (cytosol)

4. ATP:(R)-5-diphosphomevalonate carboxy-lyase (adding ATP; isopentenyl-diphosphate-forming), EC 4.1.1.33
   ATP + 5-diphosphomevalonate -> ADP + Phosphate + CO2 + Isopentenyldiphosphate  (cytosol)

5. trans,trans-Farnesyl-diphosphate:isopentenyl-diphosphate farnesyltranstransferase, EC 2.5.1.29
   Isopentenyldiphosphate + Farnesyldiphosphate -> PPi + H+ + Geranylgeranyl diphosphate  (cytosol)
   Genes: idsA

6. Isopentenyl-diphosphate delta3-delta2-isomerase, EC 5.3.3.2
   Isopentenyldiphosphate <-> DMAPP  (cytosol)
   Genes: fni

7. Dimethylallyl-diphosphate:isopentenyl-diphosphate, EC 2.5.1.1
   Isopentenyldiphosphate + DMAPP -> PPi + H+ + Geranyldiphosphate  (cytosol)
   Genes: idsA

8. Geranyl-diphosphate:isopentenyl-diphosphate geranyltrans-transferase, EC 2.5.1.10
   Isopentenyldiphosphate + Geranyldiphosphate -> PPi + H+ + Farnesyldiphosphate  (cytosol)
   Genes: idsA

9. (2E,6E)-farnesyl-diphosphate:isopentenyl-diphosphate farnesyltranstransferase (adding 3 isopentenyl units), EC 2.5.1.83
   3 Isopentenyldiphosphate + Farnesyldiphosphate -> 3 PPi + 3 H+ + all-trans-Hexaprenyl diphosphate  (cytosol)

10. Undecaprenyl diphosphate synthase, EC 2.5.1.31
   8 Isopentenyldiphosphate + Farnesyldiphosphate -> 8 PPi + 8 H+ + Bactoprenyl diphosphate  (cytosol)

Genes: idsA, fni, mvk